Protein lipoylation via endogenous pathway in Panthera tigris altaica

Class: Protein modification. Proteins placed by automatic annotation (unreviewed entries).

Sub-pathway: protein N(6)-(lipoyl)lysine from octanoyl-[acyl-carrier-protein]
Step 2 of 2: lipoyl synthase (EC 2.8.1.8). Genes: LIAS (A0A8C9KGV7)
  [[Fe-S] cluster scaffold protein carrying a second [4Fe-4S](2+) cluster] + N(6)-octanoyl-L-lysyl-[protein] + 2 oxidized [2Fe-2S]-[ferredoxin] + 2 S-adenosyl-L-methionine + 4 H(+) = [[Fe-S] cluster scaffold protein] + N(6)-[(R)-dihydrolipoyl]-L-lysyl-[protein] + 4 Fe(3+) + 2 hydrogen sulfide + 2 5'-deoxyadenosine + 2 L-methionine + 2 reduced [2Fe-2S]-[ferredoxin] [RHEA:16585]
